Organism: Alicyclobacillus tolerans. Proteins placed by automatic annotation (unreviewed entries).

Sub-pathway: L-serine from 3-phospho-D-glycerate
Step 1 of 3: phosphoglycerate dehydrogenase (EC 1.1.1.95); 2-oxoglutarate reductase (EC 1.1.1.399). Genes: SAMN05443507_10627 (A0A1M6NFJ2)
  (2R)-3-phosphoglycerate + NAD(+) = 3-phosphooxypyruvate + NADH + H(+) [RHEA:12641]
  (R)-2-hydroxyglutarate + NAD(+) = 2-oxoglutarate + NADH + H(+) [RHEA:49612]
Step 2 of 3: phosphoserine transaminase (EC 2.6.1.52). Genes: serC (SAMN05443507_10626, A0A1M6NFJ4)
  O-phospho-L-serine + 2-oxoglutarate = 3-phosphooxypyruvate + L-glutamate [RHEA:14329]
  4-(phosphooxy)-L-threonine + 2-oxoglutarate = (R)-3-hydroxy-2-oxo-4-phosphooxybutanoate + L-glutamate [RHEA:16573]

Pathway: L-serine biosynthesis (amino-acid biosynthesis) in Alicyclobacillus tolerans.
